Organism: Populus trichocarpa
Source: MapMan bin assignment (PLAZA 5.0)

Genes assigned to this bin (2):
- LOC7470691 (cytochrome P450 711A1)
- LOC7463709 (cytochrome P450 711A1)

MapMan bin: Phytohormone action > strigolactone > biosynthesis > monooxygenase (MAX1)
Identifier: 11.9.1.4
Parent bin: Phytohormone action > strigolactone > biosynthesis
